A KEGG organism pathway
Organism: Oenanthe melanoleuca (Eastern black-eared wheatear) (Eukaryotes > Animals > Birds > Passeriformes)
The steps and any description are KEGG's general ones. This genome's genes are matched to them by orthology.

Genes
POP1 (130249372): ribonucleases P/MRP protein subunit POP1 isoform X1 [K01164; EC 3.1.26.5]
130266355: 18S ribosomal RNA [K01979]
130266363: 18S ribosomal RNA [K01979]
130266347: large subunit 5.8S ribosomal RNA [K01986]
130266353: 5.8S ribosomal RNA [K01986]
CSNK2A2 (130257869): casein kinase II subunit alpha' isoform X1 [K03097; EC 2.7.11.1]
CSNK2A1 (130261242): casein kinase II subunit alpha [K03097; EC 2.7.11.1]
EIF6 (130261205): translation initiation factor 6 [K03264]
POP5 (130259698): ribonuclease P/MRP protein subunit POP5 [K03537; EC 3.1.26.5]
POP4 (130257651): ribonuclease P protein subunit p29 isoform X1 [K03538; EC 3.1.26.5]
RPP30 (130254915): ribonuclease P protein subunit p30 [K03539; EC 3.1.26.5]
DROSHA (130249234): ribonuclease 3 [K03685; EC 3.1.26.3]
GTPBP4 (130249075): nucleolar GTP-binding protein [K06943]
RIOK1 (130249710): serine/threonine-protein kinase RIO1 [K07178; EC 2.7.11.1]
RIOK2 (130264665): serine/threonine-protein kinase RIO2 isoform X1 [K07179; EC 2.7.11.1]
NMD3 (130256965): 60S ribosomal export protein NMD3 [K07562]
RAN (130259634): GTP-binding nuclear protein Ran [K07936]
RCL1 (130264741): RNA 3'-terminal phosphate cyclase-like protein [K11108]
GAR1 (130252820): H/ACA ribonucleoprotein complex subunit 1 [K11128]
NHP2 (130258654): H/ACA ribonucleoprotein complex subunit 2 [K11129]
DKC1 (130252954): H/ACA ribonucleoprotein complex subunit 4 [K11131; EC 5.4.99.-]
NOB1 (130258001): RNA-binding protein NOB1 [K11883]
XRN1 (130256647): 5'-3' exoribonuclease 1 isoform X1 [K12618; EC 3.1.13.-]
XRN2 (130250740): 5'-3' exoribonuclease 2 isoform X1 [K12619; EC 3.1.13.-]
SNU13 (130264386): U4/U6 small nuclear ribonucleoprotein SNU13 [K12845]
REXO2 (130262525): oligoribonuclease [K13288; EC 3.1.-.-]
NXT2 (130253223): NTF2-related export protein 2 isoform X1 [K14285]
XPO1 (130251506): exportin-1 [K14290]
NAT10 (130254383): N-acetyltransferase 10 [K14521; EC 2.3.1.-]
RPP38 (130248931): ribonuclease P protein subunit p38 [K14523; EC 3.1.26.5]
RPP25 (130257280): ribonuclease P protein subunit p25 [K14525; EC 3.1.26.5]
RPP25L (130264661): ribonuclease P protein subunit p25-like protein isoform X1 [K14525; EC 3.1.26.5]
POP7 (130259382): ribonuclease P protein subunit p20 [K14527; EC 3.1.26.5]
RPP40 (130249271): ribonuclease P protein subunit p40 [K14530; EC 3.1.26.5]
EFL1 (130257203): ribosome assembly protein 1 [K14536; EC 3.6.5.-]
GNL2 (130262325): nuclear GTP-binding protein [K14537]
GNL3 (130258188): nuclear GTP-binding protein [K14538]
GNL3L (130262757): nuclear GTP-binding protein [K14538]
LSG1 (130256984): large subunit GTPase 1 [K14539; EC 3.6.1.-]
NOL6 (130265321): U3 small nucleolar RNA-associated protein 22 [K14544]
RRP7A (130248248): ribosomal RNA-processing protein 7 [K14545]
WDR43 (130251243): U3 small nucleolar RNA-associated protein 5 [K14546]
UTP4 (130257843): U3 small nucleolar RNA-associated protein 4 [K14548]
UTP15 (130264861): U3 small nucleolar RNA-associated protein 15 [K14549]
HEATR1 (130251049): U3 small nucleolar RNA-associated protein 10 [K14550]
WDR75 (130255284): NET1-associated nuclear protein 1 (U3 small nucleolar RNA-associated protein 17) [K14552]
UTP18 (130260638): U3 small nucleolar RNA-associated protein 18 [K14553]
WDR36 (130265124): U3 small nucleolar RNA-associated protein 21 [K14554]
TBL3 (130259381): U3 small nucleolar RNA-associated protein 13 [K14555]
WDR3 (130248954): U3 small nucleolar RNA-associated protein 12 [K14556]
UTP6 (130260477): U3 small nucleolar RNA-associated protein 6 [K14557]
PWP2 (130257083): periodic tryptophan protein 2 [K14558]
MPHOSPH10 (130257570): U3 small nucleolar ribonucleoprotein protein MPP10 [K14559]
IMP3 (130251338): U3 small nucleolar ribonucleoprotein protein IMP3 [K14560]
IMP4 (130262817): U3 small nucleolar ribonucleoprotein protein IMP4 [K14561]
TCOF1 (130258993): Treacher Collins syndrome protein [K14562]
FBL (130262936): rRNA 2'-O-methyltransferase fibrillarin [K14563; EC 2.1.1.-]
NOP56 (130252105): nucleolar protein 56 [K14564]
NOP58 (130255704): nucleolar protein 58 [K14565]
FCF1 (130253840): U3 small nucleolar RNA-associated protein 24 [K14566]
UTP14A (130252938): U3 small nucleolar RNA-associated protein 14 [K14567]
EMG1 (130250673): ribosomal RNA small subunit methyltransferase NEP1 [K14568; EC 2.1.1.260]
BMS1 (130254970): ribosome biogenesis protein BMS1 [K14569]
REXO5 (130259287): RNA exonuclease [K14570; EC 3.1.-.-]
REXO1 (130264405): RNA exonuclease [K14570; EC 3.1.-.-]
NVL (130251359): ribosome biogenesis ATPase [K14571]
MDN1 (130251125): midasin [K14572]
SBDS (130260819): ribosome maturation protein SDO1 [K14574]
AFG2A (130252456): ATPase family gene 2 protein homolog A [K14575]
AK6 (130264790): adenylate kinase isoenzyme 6 [K18532; EC 2.7.4.3]

Name of this pathway: Ribosome biogenesis in eukaryotes - Oenanthe melanoleuca (Eastern black-eared wheatear)
KEGG pathway oma03008
Class: Genetic Information Processing > Translation
